assimilatory sulfate reduction III in Laminaria digitata
Subsystem of phaeogem Laminaria digitata MALE, a genome-scale metabolic model of Laminaria digitata. It holds 3 reactions and 33 genes.

- ATP + H+ + sulfate <=> adenosine 5'-phosphosulfate + diphosphate in the cytosol. ATP:sulfate adenylyltransferase, encoded by (L_digitata_M_contig57094_1_1 and L_digitata_M_contig8698_3_1) or (L_digitata_M_contig93854_2_1) or (L_digitata_M_contig12117_2_1) or (L_digitata_M_contig57094_1_1) or (L_digitata_M_contig9246_1_1) or (L_digitata_M_contig8698_2_1 and L_digitata_M_contig57094_1_1 and L_digitata_M_contig8698_3_1) or (L_digitata_M_contig112269_1_1) or (L_digitata_M_contig35957_1_1) or (L_digitata_M_contig57566_1_1) or (L_digitata_M_contig54080_1_1) or (L_digitata_M_contig8698_2_1) or (L_digitata_M_contig96783_1_1 and L_digitata_M_contig52144_1_1 and L_digitata_M_contig3268_5_1 and L_digitata_M_contig54080_1_1 and L_digitata_M_contig9246_1_1 and L_digitata_M_contig95571_2_1 and L_digitata_M_contig57566_1_1 and L_digitata_M_contig35957_1_1) or (L_digitata_M_contig93854_2_1 and L_digitata_M_contig10764_2_1 and L_digitata_M_contig127646_1_1) or (L_digitata_M_contig152183_1_1) or (L_digitata_M_contig52144_1_1) or (L_digitata_M_contig54080_1_1 and L_digitata_M_contig96783_1_1 and L_digitata_M_contig52144_1_1 and L_digitata_M_contig95571_2_1) or (L_digitata_M_contig3268_5_1) or (L_digitata_M_contig63330_1_1) or (L_digitata_M_contig67239_1_1) or (L_digitata_M_contig139570_2_1).
- adenosine 5'-phosphosulfate + a reduced thioredoxin => sulfite + AMP + an oxidized thioredoxin + 2 H+ in the cytosol. AMP,sulfite:thioredoxin-disulfide oxidoreductase (adenosine-5'-phosphosulfate-forming), encoded by (L_digitata_M_contig33078_2_1) or (L_digitata_M_contig152183_1_1) or (L_digitata_M_contig124650_1_1) or (L_digitata_M_contig27989_1_1) or (L_digitata_M_contig87849_2_1) or (L_digitata_M_contig128918_2_1).
- sulfite + 3 NADPH + 5 H+ => hydrogen sulfide + 3 NADP+ + 3 H2O in the cytosol. hydrogen-sulfide:NADP+ oxidoreductase, encoded by (L_digitata_M_contig30995_1_1 and L_digitata_M_contig6663_3_1 and L_digitata_M_contig30713_2_1 and L_digitata_M_contig6663_1_1 and L_digitata_M_contig26958_1_1) or (L_digitata_M_contig30713_2_1) or (L_digitata_M_contig26958_1_1) or (L_digitata_M_contig6663_3_1 and L_digitata_M_contig6663_1_1 and L_digitata_M_contig26958_1_1 and L_digitata_M_contig30995_1_1) or (L_digitata_M_contig6663_3_1 and L_digitata_M_contig6663_1_1 and L_digitata_M_contig30995_1_1) or (L_digitata_M_contig71802_1_1) or (L_digitata_M_contig129827_1_1) or (L_digitata_M_contig29121_1_1).

Genes: L_digitata_M_contig33078_2_1, L_digitata_M_contig152183_1_1, L_digitata_M_contig124650_1_1, L_digitata_M_contig27989_1_1, L_digitata_M_contig87849_2_1, L_digitata_M_contig128918_2_1, L_digitata_M_contig57094_1_1, L_digitata_M_contig8698_3_1, L_digitata_M_contig93854_2_1, L_digitata_M_contig12117_2_1, L_digitata_M_contig9246_1_1, L_digitata_M_contig8698_2_1, L_digitata_M_contig112269_1_1, L_digitata_M_contig35957_1_1, L_digitata_M_contig57566_1_1, L_digitata_M_contig54080_1_1, L_digitata_M_contig96783_1_1, L_digitata_M_contig52144_1_1, L_digitata_M_contig3268_5_1, L_digitata_M_contig95571_2_1, L_digitata_M_contig10764_2_1, L_digitata_M_contig127646_1_1, L_digitata_M_contig63330_1_1, L_digitata_M_contig67239_1_1, L_digitata_M_contig139570_2_1, L_digitata_M_contig30995_1_1, L_digitata_M_contig6663_3_1, L_digitata_M_contig30713_2_1, L_digitata_M_contig6663_1_1, L_digitata_M_contig26958_1_1, L_digitata_M_contig71802_1_1, L_digitata_M_contig129827_1_1, L_digitata_M_contig29121_1_1